A KEGG organism pathway
Organism: Thermomonospora curvata (Prokaryotes > Bacteria > Actinomycetota > Thermomonospora)
Derived from the reference map by orthology, which does not show that the pathway is active here.

## Reaction sequence 1 (genes listed for only part of it)
Step 1: GTP => Formamidopyrimidine nucleoside triphosphate. GTP + H2O <=> Formamidopyrimidine nucleoside triphosphate (R00428, EC 3.5.4.16). Catalysed by GTP cyclohydrolase IA: Tcur_4504.
Step 2: Formamidopyrimidine nucleoside triphosphate => 2,5-Diaminopyrimidine nucleoside triphosphate. Formamidopyrimidine nucleoside triphosphate + H2O <=> 2,5-Diaminopyrimidine nucleoside triphosphate + Formate (R05046, EC 3.5.4.16). Catalysed by GTP cyclohydrolase IA: Tcur_4504.
Step 3: 2,5-Diaminopyrimidine nucleoside triphosphate <=> 2,5-Diamino-6-(5'-triphosphoryl-3',4'-trihydroxy-2'-oxopentyl)-amino-4-oxopyrimidine (R05048, EC 3.5.4.16). Catalysed by GTP cyclohydrolase IA: Tcur_4504.
Step 4: 2,5-Diamino-6-(5'-triphosphoryl-3',4'-trihydroxy-2'-oxopentyl)-amino-4-oxopyrimidine => 7,8-Dihydroneopterin 3'-triphosphate. 7,8-Dihydroneopterin 3'-triphosphate + H2O <=> 2,5-Diamino-6-(5'-triphosphoryl-3',4'-trihydroxy-2'-oxopentyl)-amino-4-oxopyrimidine (R04639, EC 3.5.4.16). Catalysed by GTP cyclohydrolase IA: Tcur_4504.
Step 5: 7,8-Dihydroneopterin 3'-triphosphate => Dihydroneopterin phosphate. Reaction R04638. No gene is listed for this step.
Step 6: Dihydroneopterin phosphate => 7,8-Dihydroneopterin. Reaction R04621. No gene is listed for this step.
* Alternative to steps 5-6: 7,8-Dihydroneopterin 3'-triphosphate => 7,8-Dihydroneopterin. 7,8-Dihydroneopterin 3'-triphosphate + 3 H2O <=> 7,8-Dihydroneopterin + 3 Orthophosphate (R04620, EC 3.1.3.1). Catalysed by alkaline phosphatase D: Tcur_2888, Tcur_1769, Tcur_4231.
Step 7: 7,8-Dihydroneopterin => 6-(Hydroxymethyl)-7,8-dihydropterin. 7,8-Dihydroneopterin <=> Glycolaldehyde + 6-(Hydroxymethyl)-7,8-dihydropterin (R03504, EC 4.1.2.25). Catalysed by 7,8-dihydroneopterin aldolase/epimerase/oxygenase: Tcur_4501.
Step 8: 6-(Hydroxymethyl)-7,8-dihydropterin => 6-Hydroxymethyl-7,8-dihydropterin diphosphate. ATP + 6-(Hydroxymethyl)-7,8-dihydropterin <=> AMP + 6-Hydroxymethyl-7,8-dihydropterin diphosphate (R03503, EC 2.7.6.3). Catalysed by 2-amino-4-hydroxy-6-hydroxymethyldihydropteridine diphosphokinase: Tcur_4500.
Step 9: From the product of step 7: 6-(Hydroxymethyl)-7,8-dihydropterin => Dihydropteroate. 6-(Hydroxymethyl)-7,8-dihydropterin + 4-Aminobenzoate <=> Dihydropteroate + H2O (R03066, EC 2.5.1.15). Catalysed by dihydropteroate synthase: Tcur_2621, Tcur_4503.
Step 10: From the product of step 8: 6-Hydroxymethyl-7,8-dihydropterin diphosphate => Dihydropteroate. 6-Hydroxymethyl-7,8-dihydropterin diphosphate + 4-Aminobenzoate <=> Diphosphate + Dihydropteroate (R03067, EC 2.5.1.15). Catalysed by dihydropteroate synthase: Tcur_2621, Tcur_4503.
Step 11: Dihydropteroate => Dihydrofolate. ATP + Dihydropteroate + L-Glutamate <=> ADP + Orthophosphate + Dihydrofolate (R02237, EC 6.3.2.12, 6.3.2.17). Catalysed by dihydrofolate synthase / folylpolyglutamate synthase: Tcur_1536.
Step 12: Dihydrofolate <=> Tetrahydrofolate. Reaction R00936 or R00939. No gene is listed for this step.

## Reaction sequence 2 (genes listed for only part of it)
Step 1: GTP => (8S)-3',8-Cyclo-7,8-dihydroguanosine 5'-triphosphate. GTP + S-Adenosyl-L-methionine + Reduced acceptor <=> (8S)-3',8-Cyclo-7,8-dihydroguanosine 5'-triphosphate + 5'-Deoxyadenosine + L-Methionine + Acceptor (R09394, EC 4.1.99.22). Catalysed by GTP 3',8-cyclase: Tcur_2266.
Step 2: (8S)-3',8-Cyclo-7,8-dihydroguanosine 5'-triphosphate => Precursor Z. (8S)-3',8-Cyclo-7,8-dihydroguanosine 5'-triphosphate + H2O <=> Precursor Z + Diphosphate (R11372, EC 4.6.1.17). Catalysed by cyclic pyranopterin monophosphate synthase: Tcur_0913.
Step 3: Precursor Z => Molybdopterin. Precursor Z + 2 Thiocarboxy-[sulfur-carrier protein] <=> Molybdopterin + 2 Sulfur-carrier protein (R09395, EC 2.8.1.12). Catalysed by molybdopterin synthase catalytic subunit: Tcur_3728.
Step 4: Molybdopterin => Adenylated molybdopterin. Reaction R09726. No gene is listed for this step.
Step 5: Adenylated molybdopterin => Molybdoenzyme molybdenum cofactor. Adenylated molybdopterin + Molybdate <=> Molybdoenzyme molybdenum cofactor + AMP + H2O (R09735, EC 2.10.1.1). Catalysed by molybdopterin molybdotransferase: Tcur_0912.

## Further reactions
* GTP => 2,5-Diamino-6-(5-phospho-D-ribosylamino)pyrimidin-4(3H)-one. GTP + 4 H2O <=> Formate + 2,5-Diamino-6-(5-phospho-D-ribosylamino)pyrimidin-4(3H)-one + 2 Orthophosphate (R00425, EC 3.5.4.25). Catalysed by 3,4-dihydroxy 2-butanone 4-phosphate synthase / GTP cyclohydrolase II: Tcur_2995.
* 7,8-Dihydroneopterin => 7,8-Dihydroxanthopterin. 7,8-Dihydroneopterin + Oxygen <=> 7,8-Dihydroxanthopterin + Formate + Glycolaldehyde (R11037, EC 1.13.11.81). Catalysed by 7,8-dihydroneopterin aldolase/epimerase/oxygenase: Tcur_4501.
* 7,8-Dihydroneopterin <=> 7,8-Dihydromonapterin (R11073, EC 5.1.99.8). Catalysed by 7,8-dihydroneopterin aldolase/epimerase/oxygenase: Tcur_4501.
* Tetrahydrofolate <=> THF-L-glutamate. ATP + Tetrahydrofolate + L-Glutamate <=> ADP + Orthophosphate + THF-L-glutamate (R00942, EC 6.3.2.17). Catalysed by dihydrofolate synthase / folylpolyglutamate synthase: Tcur_1536.
* Tetrahydrobiopterin => 4a-Hydroxytetrahydrobiopterin. L-Phenylalanine + Tetrahydrobiopterin + Oxygen <=> L-Tyrosine + 4a-Hydroxytetrahydrobiopterin (R07211, EC 1.14.16.1). Catalysed by phenylalanine-4-hydroxylase: Tcur_3717.
* 4a-Hydroxytetrahydrobiopterin => Dihydrobiopterin. 4a-Hydroxytetrahydrobiopterin <=> Dihydrobiopterin + H2O (R04734, EC 4.2.1.96). Catalysed by 4a-hydroxytetrahydrobiopterin dehydratase: Tcur_3381, Tcur_0924.
* Chorismate => 4-Amino-4-deoxychorismate. Chorismate + L-Glutamine <=> 4-Amino-4-deoxychorismate + L-Glutamate (R01716, EC 2.6.1.85). Catalysed by para-aminobenzoate synthetase component II: Tcur_0062; para-aminobenzoate synthetase component I: Tcur_2045.
* THF-polyglutamate <=> THF-polyglutamate. ATP + THF-polyglutamate(n) + L-Glutamate <=> ADP + Orthophosphate + THF-polyglutamate(n+1) (R04241, EC 6.3.2.17). Catalysed by dihydrofolate synthase / folylpolyglutamate synthase: Tcur_1536.

This pathway is Folate biosynthesis - Thermomonospora curvata.
KEGG pathway tcu00790
Class: Metabolism > Metabolism of cofactors and vitamins
